IMP biosynthesis via salvage pathway in Atopobium deltae

Class: Purine metabolism. Proteins placed by automatic annotation (unreviewed entries).

Sub-pathway: IMP from hypoxanthine
Step 1 of 1: hypoxanthine phosphoribosyltransferase (EC 2.4.2.8). Genes: HMPREF3192_00263 (A0A133XWS1)
  IMP + diphosphate = hypoxanthine + 5-phospho-alpha-D-ribose 1-diphosphate [RHEA:17973]
  GMP + diphosphate = guanine + 5-phospho-alpha-D-ribose 1-diphosphate [RHEA:25424]
